Tricarboxylic acid cycle in Aurantiacibacter luteus

Class: Carbohydrate metabolism. Proteins placed by automatic annotation (unreviewed entries).

Sub-pathway: isocitrate from oxaloacetate
Step 1 of 2: citrate synthase (unknown stereospecificity) (EC 2.3.3.16); citrate (Si)-synthase (EC 2.3.3.1). Genes: gltA (AAW00_03250, A0A0G9MXZ4)
  oxaloacetate + acetyl-CoA + H2O = citrate + CoA + H(+) [RHEA:16845]
Step 2 of 2: aconitate hydratase (EC 4.2.1.3); 2-methylisocitrate dehydratase (EC 4.2.1.99). Genes: AAW00_06770 (A0A0G9MTT8)
  citrate = D-threo-isocitrate [RHEA:10336]
  (2S,3R)-3-hydroxybutane-1,2,3-tricarboxylate = 2-methyl-cis-aconitate + H2O [RHEA:17941]

Sub-pathway: succinate from succinyl-CoA (ligase route)
Step 1 of 1: succinate--CoA ligase (ADP-forming) (EC 6.2.1.5); succinate--CoA ligase (GDP-forming) (EC 6.2.1.4). Genes: sucD (AAW00_05670, A0A0G9MZ75)
  succinate + ATP + CoA = succinyl-CoA + ADP + phosphate [RHEA:17661]
  GTP + succinate + CoA = succinyl-CoA + GDP + phosphate [RHEA:22120]
Step 1 of 1: succinate--CoA ligase (ADP-forming) (EC 6.2.1.5); succinate--CoA ligase (GDP-forming) (EC 6.2.1.4); malate--CoA ligase (EC 6.2.1.9). Genes: sucC (AAW00_09075, A0A0G9MUH2)
  succinate + ATP + CoA = succinyl-CoA + ADP + phosphate [RHEA:17661]
  GTP + succinate + CoA = succinyl-CoA + GDP + phosphate [RHEA:22120]
  (S)-malate + ATP + CoA = (S)-malyl-CoA + ADP + phosphate [RHEA:26193]

Sub-pathway: fumarate from succinate (eukaryal route)
Step 1 of 1: succinate dehydrogenase (EC 1.3.5.1). Genes: AAW00_03020 (A0A0G9MXF5), AAW00_04805 (A0A0G9MYB5)
  a quinone + succinate = fumarate + a quinol [RHEA:40523]

Not placed at a step:
Other members. Genes: AAW00_04810 (A0A0G9MY63)
